A KEGG organism pathway
Organism: Noviherbaspirillum sp. UKPF54 (Prokaryotes > Bacteria > Betaproteobacteria > Noviherbaspirillum)
Derived from the reference map by orthology, which does not show that the pathway is active here.

## Genes
- uvrB (FAY22_04930): excinuclease ABC subunit UvrB [K03702]
- uvrC (FAY22_05895): excinuclease ABC subunit UvrC [K03703]
- mfd (FAY22_06140): transcription-repair coupling factor [K03723; EC 5.6.2.4]
- ligA (FAY22_06260): NAD-dependent DNA ligase LigA [K01972; EC 6.5.1.2]
- FAY22_07180: ATP-dependent DNA helicase [K10844; EC 5.6.2.3]
- FAY22_17365: ATP-dependent helicase [K03657; EC 5.6.2.4]
- uvrA (FAY22_20925): excinuclease ABC subunit UvrA [K03701]
- FAY22_21625: DNA helicase II [K03657; EC 5.6.2.4]
- polA (FAY22_21670): DNA polymerase I [K02335; EC 2.7.7.7]

This pathway is Nucleotide excision repair - Noviherbaspirillum sp. UKPF54.
KEGG pathway nok03420
Class: Genetic Information Processing > Replication and repair

Nucleotide excision repair (NER) is a mechanism to recognize and repair bulky DNA damage caused by compounds, environmental carcinogens, and exposure to UV-light. In humans hereditary defects in the NER pathway are linked to at least three diseases: xeroderma pigmentosum (XP), Cockayne syndrome (CS), and trichothiodystrophy (TTD). The repair of damaged DNA involves at least 30 polypeptides within two different sub-pathways of NER known as transcription-coupled repair (TCR-NER) and global genome repair (GGR-NER). TCR refers to the expedited repair of lesions located in the actively transcribed strand of genes by RNA polymerase II (RNAP II). In GGR-NER the first step of damage recognition involves XPC-hHR23B complex together with XPE complex (in prokaryotes, uvrAB complex). The following steps of GGR-NER and TCR-NER are similar.

## Related pathways
- RNA polymerase
